Organism: Sphingomonas guangdongensis. Proteins placed by automatic annotation (unreviewed entries).

Sub-pathway: L-glutamate from L-proline
Step 2 of 2: L-glutamate gamma-semialdehyde dehydrogenase (EC 1.2.1.88); proline dehydrogenase (EC 1.5.5.2). Genes: SAMN06297144_0163 (A0A285QB08)
  L-glutamate 5-semialdehyde + NAD(+) + H2O = L-glutamate + NADH + 2 H(+) [RHEA:30235]
  L-proline + a quinone = (S)-1-pyrroline-5-carboxylate + a quinol + H(+) [RHEA:23784]

Pathway: L-proline degradation into L-glutamate (amino-acid degradation) in Sphingomonas guangdongensis.
